L-methionine biosynthesis via de novo pathway in Rubinisphaera brasiliensis DSM 5305

Class: Amino-acid biosynthesis. Proteins placed by automatic annotation (unreviewed entries).

Sub-pathway: L-homoserine from L-aspartate
Step 1 of 3: aspartate kinase (EC 2.7.2.4). Genes: Plabr_3561 (F0SP55)
  L-aspartate + ATP = 4-phospho-L-aspartate + ADP [RHEA:23776]
Step 2 of 3: aspartate-semialdehyde dehydrogenase (EC 1.2.1.11). Genes: asd (Plabr_3483, F0SN51)
  L-aspartate 4-semialdehyde + phosphate + NADP(+) = 4-phospho-L-aspartate + NADPH + H(+) [RHEA:24284]
Step 3 of 3: homoserine dehydrogenase (EC 1.1.1.3). Genes: Plabr_1363 (F0SNT9)
  L-homoserine + NADP(+) = L-aspartate 4-semialdehyde + NADPH + H(+) [RHEA:15761]

Sub-pathway: L-methionine from L-homocysteine (MetH route)
Step 1 of 1: methionine synthase (EC 2.1.1.13). Genes: Plabr_2290 (F0SLW7)
  (6S)-5-methyl-5,6,7,8-tetrahydrofolate + L-homocysteine = (6S)-5,6,7,8-tetrahydrofolate + L-methionine [RHEA:11172]

Sub-pathway: O-acetyl-L-homoserine from L-homoserine
Step 1 of 1: homoserine O-acetyltransferase (EC 2.3.1.31). Genes: metXA (Plabr_4560, F0SN88)
  L-homoserine + acetyl-CoA = O-acetyl-L-homoserine + CoA [RHEA:13701]
